# IL2
Organism: Macaca mulatta
Protein name: Interleukin-2

Receptors in cell-cell communication lists:
1. IL2RA (Interleukin-2 receptor subunit alpha): listed by ConnectomeDB2025; inferred from the human pair; PMID 1500859, 2487683, 3108674
2. IL2RB: listed by ConnectomeDB2025; inferred from the human pair; PMID 11035066, 2487683, 3108674, 8049354
3. IL2RG: listed by ConnectomeDB2025; inferred from the human pair; PMID 8049354